Organism: Rattus norvegicus (translated from human by orthology)
Evidence: text mining, prediction, high-throughput screens or automatic expansion of pathway diagrams; not curated as such by hand

Text-mined or predicted regulation:
- A6JJR8 acts on [this gene product] [NetworKIN; PMID 17570479]
- Transcription factors without a cited paper, each regulates transcription of [this gene product]: A0A8I5ZMQ8 [ARACNe-GTEx, PAZAR, DoRothEA confidence D]; A6HC66 [ARACNe-GTEx, RegNetwork, TRED, DoRothEA confidence D]; A6IXY6, E2f6, Max [ENCODE-proximal]; Crem, Etv1, Foxk2, Gata1, Hbp1, Hmbox1, Mafg, Mef2c, Meis2, Relb, Sox6, Stat5b, Zfx [ReMap, DoRothEA confidence D]; E2f4, Egr1, Esr1, Ets1, Fos, Gata2, Gata3, Tal1, Tfap2c, Tp53, Zfp263 [PAZAR, DoRothEA confidence D]; Foxa1 [HOCOMOCO, JASPAR, PAZAR, DoRothEA confidence C]; Sp1, Tfap2a [RegNetwork, TRED, DoRothEA confidence D]

Target: A6I5I0
Identifier: A6I5I0